Organism: Triticum turgidum
Source: MapMan bin assignment (PLAZA 5.0)

Genes assigned to this bin (1):
- TRITD2Av1G093670

MapMan bin: Protein biosynthesis > ribosome biogenesis > rRNA biosynthesis > post-transcriptional rRNA modification > methylation > rRNA adenosine dimethylase (DIM1B)
Identifier: 17.1.1.2.1.2
Parent bin: Protein biosynthesis > ribosome biogenesis > rRNA biosynthesis > post-transcriptional rRNA modification > methylation
